Pathway: Aminoacyl-tRNA biosynthesis - Luteibacter flocculans
KEGG pathway lfl00970
Organism: Luteibacter flocculans (Prokaryotes > Bacteria > other Gammaproteobacteria > Luteibacter)
Projected from a reference pathway through KEGG orthologs, so not all of it need apply to this organism.
Class: Genetic Information Processing > Translation

[Reactions]
  L-Tyrosine => L-Tyrosyl-tRNA(Tyr). ATP + L-Tyrosine + tRNA(Tyr) <=> AMP + Diphosphate + L-Tyrosyl-tRNA(Tyr) (R02918, EC 6.1.1.1). Catalysed by tyrosyl-tRNA synthetase: IM816_00930.
  L-Alanine => L-Alanyl-tRNA. ATP + L-Alanine + tRNA(Ala) <=> AMP + Diphosphate + L-Alanyl-tRNA (R03038, EC 6.1.1.7). Catalysed by alanyl-tRNA synthetase: alaS (IM816_05405).
  L-Arginine => L-Arginyl-tRNA(Arg). ATP + L-Arginine + tRNA(Arg) <=> AMP + Diphosphate + L-Arginyl-tRNA(Arg) (R03646, EC 6.1.1.19). Catalysed by arginyl-tRNA synthetase: IM816_00865, argS (IM816_18475).
  L-Asparagine => L-Asparaginyl-tRNA(Asn). ATP + L-Asparagine + tRNA(Asn) <=> AMP + Diphosphate + L-Asparaginyl-tRNA(Asn) (R03648, EC 6.1.1.22). Catalysed by asparaginyl-tRNA synthetase: asnS (IM816_12140).
  L-Cysteine => L-Cysteinyl-tRNA(Cys). ATP + L-Cysteine + tRNA(Cys) <=> AMP + Diphosphate + L-Cysteinyl-tRNA(Cys) (R03650, EC 6.1.1.16). Catalysed by cysteinyl-tRNA synthetase: IM816_11960.
  L-Glutamine => Glutaminyl-tRNA. ATP + L-Glutamine + tRNA(Gln) <=> AMP + Diphosphate + Glutaminyl-tRNA (R03652, EC 6.1.1.18). Catalysed by glutaminyl-tRNA synthetase: IM816_03105.
  Glycine => Glycyl-tRNA(Gly). ATP + Glycine + tRNA(Gly) <=> AMP + Diphosphate + Glycyl-tRNA(Gly) (R03654, EC 6.1.1.14). Catalysed by glycyl-tRNA synthetase alpha chain: glyQ (IM816_00980); glycyl-tRNA synthetase beta chain: IM816_00985.
  L-Histidine => L-Histidyl-tRNA(His). ATP + L-Histidine + tRNA(His) <=> AMP + Diphosphate + L-Histidyl-tRNA(His) (R03655, EC 6.1.1.21). Catalysed by histidyl-tRNA synthetase: IM816_05435.
  L-Isoleucine => L-Isoleucyl-tRNA(Ile). ATP + L-Isoleucine + tRNA(Ile) <=> AMP + Diphosphate + L-Isoleucyl-tRNA(Ile) (R03656, EC 6.1.1.5). Catalysed by isoleucyl-tRNA synthetase: ileS (IM816_12730).
  L-Leucine => L-Leucyl-tRNA. ATP + L-Leucine + tRNA(Leu) <=> AMP + Diphosphate + L-Leucyl-tRNA (R03657, EC 6.1.1.4). Catalysed by leucyl-tRNA synthetase: IM816_04270.
  L-Lysine => L-Lysyl-tRNA. ATP + L-Lysine + tRNA(Lys) <=> AMP + Diphosphate + L-Lysyl-tRNA (R03658, EC 6.1.1.6). Catalysed by lysyl-tRNA synthetase, class II: lysS (IM816_06855).
  L-Methionine => L-Methionyl-tRNA. ATP + L-Methionine + tRNA(Met) <=> AMP + Diphosphate + L-Methionyl-tRNA (R03659, EC 6.1.1.10). Catalysed by methionyl-tRNA synthetase: metG (IM816_06555).
  L-Methionyl-tRNA + 10-Formyltetrahydrofolate <=> Tetrahydrofolate + N-Formylmethionyl-tRNA (R03940, EC 2.1.2.9). Catalysed by methionyl-tRNA formyltransferase: IM816_17620.
  L-Phenylalanine => L-Phenylalanyl-tRNA(Phe). ATP + L-Phenylalanine + tRNA(Phe) <=> AMP + Diphosphate + L-Phenylalanyl-tRNA(Phe) (R03660, EC 6.1.1.20). Catalysed by phenylalanyl-tRNA synthetase alpha chain: pheS (IM816_05005); phenylalanyl-tRNA synthetase beta chain: IM816_05010.
  L-Proline => L-Prolyl-tRNA(Pro). ATP + L-Proline + tRNA(Pro) <=> AMP + Diphosphate + L-Prolyl-tRNA(Pro) (R03661, EC 6.1.1.15). Catalysed by prolyl-tRNA synthetase: IM816_12975.
  L-Serine => L-Seryl-tRNA(Ser). ATP + L-Serine + tRNA(Ser) <=> AMP + Diphosphate + L-Seryl-tRNA(Ser) (R03662, EC 6.1.1.11). Catalysed by seryl-tRNA synthetase: serS (IM816_10130).
  L-Threonine => L-Threonyl-tRNA(Thr). ATP + L-Threonine + tRNA(Thr) <=> AMP + Diphosphate + L-Threonyl-tRNA(Thr) (R03663, EC 6.1.1.3). Catalysed by threonyl-tRNA synthetase: thrS (IM816_04985).
  L-Tryptophan => L-Tryptophanyl-tRNA(Trp). ATP + L-Tryptophan + tRNA(Trp) <=> AMP + Diphosphate + L-Tryptophanyl-tRNA(Trp) (R03664, EC 6.1.1.2). Catalysed by tryptophanyl-tRNA synthetase: IM816_14710.
  L-Valine => L-Valyl-tRNA(Val). ATP + L-Valine + tRNA(Val) <=> AMP + Diphosphate + L-Valyl-tRNA(Val) (R03665, EC 6.1.1.9). Catalysed by valyl-tRNA synthetase: IM816_13880.
  L-Aspartate => L-Aspartyl-tRNA(Asp). tRNA(Asp) + L-Aspartate + ATP <=> L-Aspartyl-tRNA(Asp) + Diphosphate + AMP (R05577, EC 6.1.1.12). Catalysed by aspartyl-tRNA synthetase: aspS (IM816_02945).
  L-Glutamate => L-Glutamyl-tRNA(Glu). tRNA(Glu) + L-Glutamate + ATP <=> L-Glutamyl-tRNA(Glu) + Diphosphate + AMP (R05578, EC 6.1.1.17). Catalysed by glutamyl-tRNA synthetase: gltX (IM816_06775).
  L-Serine => L-Seryl-tRNA(Sec). ATP + L-Serine + tRNA(Sec) <=> AMP + Diphosphate + L-Seryl-tRNA(Sec) (R08218, EC 6.1.1.11). Catalysed by seryl-tRNA synthetase: serS.

[Other genes on the map]
  IM816_00945: tRNA-Ala [K14218]
  IM816_07355: tRNA-Ala [K14218]
  IM816_07585: tRNA-Ala [K14218]
  IM816_15840: tRNA-Ala [K14218]
  IM816_01240: tRNA-Arg [K14219]
  IM816_11490: tRNA-Arg [K14219]
  IM816_11500: tRNA-Arg [K14219]
  IM816_12470: tRNA-Arg [K14219]
  IM816_04940: tRNA-Asn [K14220]
  IM816_07345: tRNA-Asp [K14221]
  IM816_11430: tRNA-Asp [K14221]
  IM816_05620: tRNA-Cys [K14222]
  IM816_03705: tRNA-Gln [K14223]
  IM816_16540: tRNA-Gln [K14223]
  IM816_07350: tRNA-Glu [K14224]
  IM816_11660: tRNA-Glu [K14224]
  IM816_03760: tRNA-Gly [K14225]
  IM816_05615: tRNA-Gly [K14225]
  IM816_15760: tRNA-Gly [K14225]
  IM816_11485: tRNA-His [K14226]
  IM816_00940: tRNA-Ile [K14227]
  IM816_15845: tRNA-Ile [K14227]
  IM816_05625: tRNA-Leu [K14228]
  IM816_06475: tRNA-Leu [K14228]
  IM816_07155: tRNA-Leu [K14228]
  IM816_07615: tRNA-Leu [K14228]
  IM816_11475: tRNA-Leu [K14228]
  IM816_03065: tRNA-Lys [K14229]
  IM816_11480: tRNA-Lys [K14229]
  IM816_10945: tRNA-Met [K14230]
  IM816_17525: tRNA-Met [K14230]
  IM816_17685: tRNA-Ile [K14230]
  IM816_13580: tRNA-Phe [K14231]
  IM816_05025: tRNA-Pro [K14232]
  IM816_05430: tRNA-Pro [K14232]
  IM816_11495: tRNA-Pro [K14232]
  IM816_05415: tRNA-Ser [K14233]
  IM816_10125: tRNA-Ser [K14233]
  IM816_11300: tRNA-Ser [K14233]
  IM816_11385: tRNA-Ser [K14233]
  IM816_03765: tRNA-Thr [K14234]
  IM816_12715: tRNA-Thr [K14234]
  IM816_14745: tRNA-Thr [K14234]
  IM816_03775: tRNA-Trp [K14235]
  IM816_03755: tRNA-Tyr [K14236]
  IM816_04955: tRNA-Val [K14237]
  IM816_11435: tRNA-Val [K14237]
  IM816_12655: tRNA-Val [K14237]
